L-isoleucine biosynthesis in Methanohalophilus mahii DSM 5219

Class: Amino-acid biosynthesis. Proteins placed by automatic annotation (unreviewed entries).

Sub-pathway: L-isoleucine from 2-oxobutanoate
Step 1 of 4: acetolactate synthase (EC 2.2.1.6). Genes: Mmah_0837 (D5EB09), Mmah_0838 (D5EB10)
  2 pyruvate + H(+) = (2S)-2-acetolactate + CO2 [RHEA:25249]
Step 2 of 4: ketol-acid reductoisomerase (NADP(+)) (EC 1.1.1.86); ketol-acid reductoisomerase [NAD(P)(+)] (EC 1.1.1.383); ketol-acid reductoisomerase (NAD(+)) (EC 1.1.1.382). Genes: ilvC (Mmah_0836, D5EB08)
  (2R)-2,3-dihydroxy-3-methylbutanoate + NADP(+) = (2S)-2-acetolactate + NADPH + H(+) [RHEA:22068]
  (2R,3R)-2,3-dihydroxy-3-methylpentanoate + NADP(+) = (S)-2-ethyl-2-hydroxy-3-oxobutanoate + NADPH + H(+) [RHEA:13493]
  (2R)-2,3-dihydroxy-3-methylbutanoate + NAD(+) = (2S)-2-acetolactate + NADH + H(+) [RHEA:30627]
Step 3 of 4: dihydroxy-acid dehydratase (EC 4.2.1.9). Genes: ilvD (Mmah_0405, D5E9T6)
  (2R,3R)-2,3-dihydroxy-3-methylpentanoate = (S)-3-methyl-2-oxopentanoate + H2O [RHEA:27694]
  (2R)-2,3-dihydroxy-3-methylbutanoate = 3-methyl-2-oxobutanoate + H2O [RHEA:24809]
Step 4 of 4: branched-chain-amino-acid transaminase (EC 2.6.1.42). Genes: ilvE (Mmah_1840, D5E847)
  L-isoleucine + 2-oxoglutarate = (S)-3-methyl-2-oxopentanoate + L-glutamate [RHEA:24801]
  L-valine + 2-oxoglutarate = 3-methyl-2-oxobutanoate + L-glutamate [RHEA:24813]
  L-leucine + 2-oxoglutarate = 4-methyl-2-oxopentanoate + L-glutamate [RHEA:18321]
